# Photosynthesis > photophosphorylation > cytochrome b6/f complex > assembly > CCS cytochrome f/c6 maturation system (system II) > assembly factor (Ccs1/CcsB)

Organism: Chlamydomonas reinhardtii
Source: MapMan bin assignment (PLAZA 5.0)

Genes assigned to this bin (1):
- CHLRE_13g575000v5 (uncharacterized protein)

Identifier: 1.1.2.9.2.2
Parent bin: Photosynthesis > photophosphorylation > cytochrome b6/f complex > assembly > CCS cytochrome f/c6 maturation system (system II)
